Monobactam biosynthesis - Vibrio gazogenes
KEGG pathway vga00261
Organism: Vibrio gazogenes (Prokaryotes > Bacteria > other Gammaproteobacteria > Vibrio)
The steps and any description are KEGG's general ones. This genome's genes are matched to them by orthology.
Class: Metabolism > Biosynthesis of other secondary metabolites

Monobactams are beta-lactam antibiotics containing a monocyclic beta-lactam nucleus, which is structurally different from penicillin and cephalosporin core structures with another fused ring. This diagram shows biosynthesis of nocardicin A, a naturally occurring monobactam, via the pentapeptide formed by condensation of L-4-hydroxyphenylglycine (L-pHPG), L-arginine and L-serine. Other naturally occurring monobactams are also shown but the biosynthetic pathway is not yet fully characterized. Sulfazecin and other 3-aminomonobactamic acid derivatives are derived from serine or threonine, and tabtoxinine-beta-lactam is a phytotoxin. Aztreonam, a synthetic monobactam originally isolated as SQ 26,180 from Chromobacterium violaceum, is the first clinically used monobactam.

## Reactions
- L-4-Hydroxyphenylglycine + L-Arginine + L-Serine => Nocardicin G. 5 ATP + 3 L-4-Hydroxyphenylglycine + L-Arginine + L-Serine + H2O <=> 5 AMP + 5 Diphosphate + Nocardicin G + L-4-Hydroxyphenylglycyl-L-arginine (R10880). Catalysed by MbtH protein: BSQ33_08180, BSQ33_15335.
- L-Aspartate => 4-Phospho-L-aspartate. ATP + L-Aspartate <=> ADP + 4-Phospho-L-aspartate (R00480, EC 2.7.2.4). Catalysed by aspartate kinase: BSQ33_05540, BSQ33_20860, BSQ33_06795; bifunctional aspartokinase / homoserine dehydrogenase 1: BSQ33_05150; bifunctional aspartokinase / homoserine dehydrogenase 2: metL (BSQ33_10105).
- Sulfate => Adenylyl sulfate. ATP + Sulfate <=> Diphosphate + Adenylyl sulfate (R00529, EC 2.7.7.4). Catalysed by sulfate adenylyltransferase subunit 1: BSQ33_10750; sulfate adenylyltransferase subunit 2: BSQ33_10745.
- Pyruvate + L-Aspartate 4-semialdehyde => (2S,4S)-4-Hydroxy-2,3,4,5-tetrahydrodipicolinate. L-Aspartate 4-semialdehyde + Pyruvate <=> (2S,4S)-4-Hydroxy-2,3,4,5-tetrahydrodipicolinate + H2O (R10147, EC 4.3.3.7). Catalysed by 4-hydroxy-tetrahydrodipicolinate synthase: BSQ33_01235, BSQ33_01255, BSQ33_03650, BSQ33_04245.
- (2S,4S)-4-Hydroxy-2,3,4,5-tetrahydrodipicolinate => 2,3,4,5-Tetrahydrodipicolinate. 2,3,4,5-Tetrahydrodipicolinate + NAD+ + H2O <=> (2S,4S)-4-Hydroxy-2,3,4,5-tetrahydrodipicolinate + NADH + H+ (R04198, EC 1.17.1.8). Catalysed by 4-hydroxy-tetrahydrodipicolinate reductase: BSQ33_05245.
- (2S,4S)-4-Hydroxy-2,3,4,5-tetrahydrodipicolinate => 2,3,4,5-Tetrahydrodipicolinate. 2,3,4,5-Tetrahydrodipicolinate + NADP+ + H2O <=> (2S,4S)-4-Hydroxy-2,3,4,5-tetrahydrodipicolinate + NADPH + H+ (R04199, EC 1.17.1.8). Catalysed by 4-hydroxy-tetrahydrodipicolinate reductase: BSQ33_05245.

## Other genes on the map
- BSQ33_03990: aspartate-semialdehyde dehydrogenase [K00133; EC 1.2.1.11]
- BSQ33_14150: aspartate-semialdehyde dehydrogenase [K00133; EC 1.2.1.11]
